One subsystem of AGORA2 Lachnospiraceae nov ERR1204046, a genome-scale metabolic model of Lachnospiraceae nov ERR1204046, version 2.01: 6 reactions and 4 genes.
Reactions are grouped by the subsystem they have in other AGORA2 strains.

reaction | equation | compartment | EC | gene rule | PMID
fumarate reductase | Fumarate + Menaquinol 8 -> Menaquinone 8 + Succinate | cytoplasm | 1.3.99.1 | - | -
fumarate reductase | 2-Demethylmenaquinol 8 + Fumarate -> 2-Demethylmenaquinone 8 + Succinate | cytoplasm | 1.3.99.1 | - | -
fumarate reductase | Fumarate + Ubiquinol-8 -> Ubiquinone-8 + Succinate | cytoplasm | 1.3.99.1 | - | -
Fumarase | Fumarate + H2O <-> L-malate | cytoplasm | 4.2.1.2 | ERR1204046.contigs.RAST.CDS.2130 or ERR1204046.contigs.RAST.CDS.2131 | -
Oxaloacetate synthase, reversible | Citrate + CoA + H+ <-> Acetyl-CoA + H2O + Oxaloacetate | cytoplasm | 2.3.3.1, 2.3.3.3, 4.1.3.7 | ERR1204046.contigs.RAST.CDS.3404 | -
phosphoenolpyruvate carboxykinase | ATP + Oxaloacetate <-> ADP + CO2 + Phosphoenolpyruvate | cytoplasm | 4.1.1.49 | ERR1204046.contigs.RAST.CDS.326 | -

Genes: ERR1204046.contigs.RAST.CDS.2130, ERR1204046.contigs.RAST.CDS.2131, ERR1204046.contigs.RAST.CDS.3404, ERR1204046.contigs.RAST.CDS.326

Subsystem: Citric acid cycle